Organism: Kaistia hirudinis. Proteins placed by automatic annotation (unreviewed entries).

Sub-pathway: ADP-L-glycero-beta-D-manno-heptose from D-glycero-beta-D-manno-heptose 7-phosphate
Step 3 of 4: D-glycero-beta-D-manno-heptose 1-phosphate adenylyltransferase (EC 2.7.7.70); D-glycero-beta-D-manno-heptose-7-phosphate kinase (EC 2.7.1.167). Genes: hldE (GGR25_000381, A0A840AIG2)
  D-glycero-beta-D-manno-heptose 1-phosphate + ATP + H(+) = ADP-D-glycero-beta-D-manno-heptose + diphosphate [RHEA:27465]
  D-glycero-beta-D-manno-heptose 7-phosphate + ATP = D-glycero-beta-D-manno-heptose 1,7-bisphosphate + ADP + H(+) [RHEA:27473]
Step 4 of 4: ADP-glyceromanno-heptose 6-epimerase (EC 5.1.3.20). Genes: hldD (GGR25_000382, A0A840AJ74)
  ADP-D-glycero-beta-D-manno-heptose = ADP-L-glycero-beta-D-manno-heptose [RHEA:17577]

Pathway: ADP-L-glycero-beta-D-manno-heptose biosynthesis (nucleotide-sugar biosynthesis) in Kaistia hirudinis.
